Organism: Indioceanicola profundi SCSIO 08040, genome GCF_003568845.1 (Alphaproteobacteria); 6 of 6 orthologous groups of one pathway present.

- GdhA, Glutamate dehydrogenase (COG0334; EC 1.4.1.2;EC 1.4.1.4): DOL89_RS05140 (WP_119678171.1, 356 aa)
- GlnA, Glutamine synthetase (COG0174; EC 6.3.1.2): DOL89_RS05510 (WP_119678230.1, 456 aa), DOL89_RS05515 (WP_119678231.1, 447 aa), DOL89_RS07085 (WP_119678499.1, 469 aa)
- GltB1, Glutamate synthase domain 1 (COG0067; EC 1.4.1.13): DOL89_RS12390 (WP_119679435.1, 1520 aa)
- GltB2, Glutamate synthase domain 2 (COG0069; EC 1.4.1.13): DOL89_RS12390 (WP_119679435.1, 1520 aa)
- GltB3, Glutamate synthase domain 3 (COG0070; EC 1.4.1.13): DOL89_RS12390 (WP_119679435.1, 1520 aa)
- GltD, NADPH-dependent glutamate synthase small chain (COG0493; EC 1.4.1.13): DOL89_RS12400 (WP_119679437.1, 485 aa), DOL89_RS19800 (WP_119681075.1, 484 aa)

Pathway or system: Glutamine biosynthesis.
